Propanoate metabolism - Serpentinimonas raichei
KEGG pathway cbaa00640
Organism: Serpentinimonas raichei (Prokaryotes > Bacteria > Betaproteobacteria > Serpentinimonas)
Genes are placed on KEGG's reference pathway by orthology. The organism may not use every step.
Class: Metabolism > Carbohydrate metabolism

Propanoyl-CoA metabolism, propanoyl-CoA => succinyl-CoA (module M00741, partly present):
(1) Propanoyl-CoA => (S)-Methylmalonyl-CoA. ATP + Propanoyl-CoA + HCO3- <=> ADP + Orthophosphate + (S)-Methylmalonyl-CoA (R01859, EC 6.4.1.3). Catalysed by propionyl-CoA carboxylase alpha subunit: SRAA_0977; propionyl-CoA carboxylase beta subunit: SRAA_0974.
(2) (S)-Methylmalonyl-CoA <=> (R)-Methylmalonyl-CoA. Reaction R02765. No gene is listed for this step.
(3) (R)-Methylmalonyl-CoA <=> Succinyl-CoA (R00833, EC 5.4.99.2). Catalysed by methylmalonyl-CoA mutase: SRAA_0970.

Further reactions:
* Propanoyl-CoA <=> Propenoyl-CoA. Electron-transferring flavoprotein + Propanoyl-CoA <=> Reduced electron-transferring flavoprotein + Propenoyl-CoA (R04432, EC 1.3.8.1). Catalysed by butyryl-CoA dehydrogenase: SRAA_1817.
* Propenoyl-CoA <=> 3-Hydroxypropionyl-CoA. 3-Hydroxypropionyl-CoA <=> Propenoyl-CoA + H2O (R03045, EC 4.2.1.17). Catalysed by enoyl-CoA hydratase: paaG (SRAA_1886).
* 3-Oxopropanoate => Acetyl-CoA. 3-Oxopropanoate + CoA + NAD+ <=> Acetyl-CoA + CO2 + NADH + H+ (R00705, EC 1.2.1.18, 1.2.1.27). Catalysed by malonate-semialdehyde dehydrogenase (acetylating) / methylmalonate-semialdehyde dehydrogenase: iolA (SRAA_1240).
* 3-Oxopropanoate => Acetyl-CoA. 3-Oxopropanoate + CoA + NADP+ <=> Acetyl-CoA + CO2 + NADPH + H+ (R00706, EC 1.2.1.18). Catalysed by malonate-semialdehyde dehydrogenase (acetylating) / methylmalonate-semialdehyde dehydrogenase: iolA.
* (Z)-But-2-ene-1,2,3-tricarboxylate <=> (2S,3R)-3-Hydroxybutane-1,2,3-tricarboxylate. (2S,3R)-3-Hydroxybutane-1,2,3-tricarboxylate <=> (Z)-But-2-ene-1,2,3-tricarboxylate + H2O (R04425, EC 4.2.1.99). Catalysed by aconitate hydratase 2 / 2-methylisocitrate dehydratase: acnB (SRAA_1681).
* Propanoyl-CoA <=> Propionyladenylate. Propionyladenylate + CoA <=> AMP + Propanoyl-CoA (R00926, EC 6.2.1.1, 6.2.1.17). Catalysed by acetyl-CoA synthetase: SRAA_1154, acs (SRAA_1169); propionyl-CoA synthetase: prpE (SRAA_1310).
* Propionyladenylate <=> Propanoate. ATP + Propanoate <=> Diphosphate + Propionyladenylate (R01354, EC 6.2.1.1, 6.2.1.17). Catalysed by acetyl-CoA synthetase: SRAA_1154, acs; propionyl-CoA synthetase: prpE.
* Propanoyl phosphate <=> Propanoyl-CoA. Propanoyl-CoA + Orthophosphate <=> Propanoyl phosphate + CoA (R00921, EC 2.3.1.8). Catalysed by phosphate acetyltransferase: SRAA_2210, SRAA_2354.
* Enzyme N6-(dihydrolipoyl)lysine => Enzyme N6-(lipoyl)lysine. Enzyme N6-(dihydrolipoyl)lysine + NAD+ <=> Enzyme N6-(lipoyl)lysine + NADH + H+ (R07618, EC 1.8.1.4). Catalysed by dihydrolipoyl dehydrogenase: SRAA_1085, SRAA_0982.
* Propanoate <=> Propanoyl phosphate. ATP + Propanoate <=> ADP + Propanoyl phosphate (R01353, EC 2.7.2.1). Catalysed by acetate kinase: SRAA_2206.
* beta-Alanine <=> 3-Oxopropanoate. beta-Alanine + 2-Oxoglutarate <=> 3-Oxopropanoate + L-Glutamate (R00908, EC 2.6.1.19). Catalysed by 4-aminobutyrate aminotransferase / (S)-3-amino-2-methylpropionate transaminase / 5-aminovalerate transaminase: gabT (SRAA_1373).
* Acetyl-CoA => Malonyl-CoA. ATP + Acetyl-CoA + HCO3- <=> ADP + Orthophosphate + Malonyl-CoA (R00742, EC 6.4.1.2). Catalysed by acetyl-CoA carboxylase, biotin carboxylase subunit: accC (SRAA_1641); acetyl-CoA carboxylase carboxyl transferase subunit alpha: accA (SRAA_1248); acetyl-CoA carboxylase carboxyl transferase subunit beta: accD (SRAA_1704); acetyl-CoA carboxylase biotin carboxyl carrier protein: bccP (SRAA_1642).
* (S)-Methylmalonate semialdehyde => Propanoyl-CoA. (S)-Methylmalonate semialdehyde + CoA + NAD+ <=> Propanoyl-CoA + CO2 + NADH + H+ (R00935, EC 1.2.1.27). Catalysed by malonate-semialdehyde dehydrogenase (acetylating) / methylmalonate-semialdehyde dehydrogenase: iolA.
* Succinate <=> Succinyl-CoA. ATP + Succinate + CoA <=> ADP + Orthophosphate + Succinyl-CoA (R00405, EC 6.2.1.5). Catalysed by succinyl-CoA synthetase alpha subunit: SRAA_1836; succinyl-CoA synthetase beta subunit: SRAA_1835.
